One CAZy family.
Activities in Family: Modules of approx. 130 residues. A module that is conserved in three Cellvibrio xylan-degrading enzymes binds to xylan and the interaction is calcium dependent, while a module from a Cellvibrio mannanase binds to decorated soluble mannans and mannooligosaccharides. A module in a Phanerochaete chrysosporium galactan 1,3-β-galactosidase binds to β-galactan.

Characterized enzymes:
mycodextranase (peptide fragment), EC 3.2.1.61 - Bacillus circulans NHB-1
xylanase VI / D (XynD), EC 3.2.1.8 - Aeromonas caviae ME-1; GenBank AAB63573.1; UniProt O24852
exo-β-glucosaminidase / exochitosanase (CsxA), EC 3.2.1.165 - Amycolatopsis orientalis; GenBank AAX62629.2; UniProt Q56F26; PDB 2VZP, 2VZQ, 2VZR
isomaltodextranase (ImdA), EC 3.2.1.94 - Arthrobacter dextranolyticus T6; GenBank BAD34648.1; UniProt Q6BE01
3-α-isomaltosyltransferase (CtsY;IMT), EC 2.4.1.- - Arthrobacter globiformis A19; GenBank BAD34979.1; UniProt Q6BD67
isomalto-dextranase (G2d;Imd), EC 3.2.1.94 - Arthrobacter globiformis T6; GenBank BAC76886.2; UniProt Q44052, Q7WSN5; PDB 5AWO, 5AWP, 5AWQ
α-1,3-glucanase (Agl;AGL;Agl-KA;P150T), EC 3.2.1.59 - Bacillus circulans KA-304; GenBank BAE98302.1; UniProt Q0WYG9
cycloisomaltooligosaccharide glucanotransferase (CITase;BcCITase;CITase-T3040), EC 2.4.1.248 - Bacillus circulans T-3040; GenBank BAA09604.1; UniProt P94286
cycloisomaltooligosaccharide glucanotransferase (CIT;Cit2), EC 2.4.1.248 - Bacillus circulans U-155; GenBank BAA13595.1; UniProt P70873
corn-bran specific endo-β-1,4-xylanase (BACOVA_03433;Bovatus_03729), EC 3.2.1.8 - Bacteroides ovatus ATCC 8483; GenBank EDO10800.1
α-galactosidase (BT4157;BT_4157), EC 3.2.1.22 - Bacteroides thetaiotaomicron VPI-5482; GenBank AAO79262.1; UniProt Q8A064
β-mannanase (ManA;CsMan26), EC 3.2.1.78 - Caldicellulosiruptor sp. Rt8B.4; GenBank AAC44232.1; UniProt P77847
α-L-arabinofuranosidase C (XynC;XylC;CJA_3281) (Abf62A), EC 3.2.1.55 - Cellvibrio japonicus Ueda107; GenBank ACE85320.1; UniProt B3PEH9, P23031
feruloyl esterase D (Fae1;XylD;XynD;CJA_3282) (Fee1B), EC 3.1.1.73 - Cellvibrio japonicus Ueda107; GenBank ACE85652.1; UniProt B3PEI0, Q51815
xylanase B /10B (XynB;XylB;CJA_3280) (Xyn10B), EC 3.2.1.8 - Cellvibrio japonicus Ueda107; GenBank ACE84499.1; UniProt B3PEH8, P23030; PDB 2W46, 2W87
endo-β-1,4-mannanase 5C (CjMan5C;CJA_3470) (Man5C), EC 3.2.1.78 - Cellvibrio japonicus Ueda107; GenBank ACE82655.1; UniProt B3PG16, Q840C0; PDB 2BGO, 2BGP
pectate lyase (PelA;CJA_3104) (Pel10A), EC 4.2.2.2 - Cellvibrio japonicus Ueda107; GenBank ACE85516.1; UniProt B3PDE6, Q9F7L3
mannanase B (ManB;NC2;Clocel_2607), EC 3.2.1.78 - Clostridium cellulovorans 743B; GenBank ADL52314.1; UniProt D9SQV8
Clocel_4119 (Man26A), EC 3.2.1.78 - Clostridium cellulovorans 743B; GenBank ADL53780.1; UniProt D9SMC4
Alginate lyase (Dp0100), EC 4.2.2.- - Defluviitalea phaphyphila Alg1; GenBank QDD67358.1
β-mannanase (ManA) (fragment), EC 3.2.1.78 - Dictyoglomus thermophilum RT46B.1; GenBank AAB82454.1; UniProt O30654
Fisuc_1994 / FSU_2517, EC 3.2.1.99 - Fibrobacter succinogenes subsp. succinogenes S85; GenBank ACX75582.1; UniProt C9RIW1
Fisuc_0727 / FSU_1165, EC 3.2.1.78 - Fibrobacter succinogenes subsp. succinogenes S85; GenBank ACX74337.1; UniProt C9RMV9
β-mannanase (Man;CtMan;CtManf;Cthe_0032), EC 3.2.1.78 - Hungateiclostridium thermocellum ATCC 27405; GenBank ABN51273.1; UniProt A3DBE4
β-mannanase (ManA;ManB;Cthe_2811) (Man26B), EC 3.2.1.78 - Hungateiclostridium thermocellum ATCC 27405; GenBank ABN54010.1; UniProt A3DJ81
rhamnogalacturonan acetylesterase 12A (Cthe_3141) (Rgae12A), EC 3.1.1.- - Hungateiclostridium thermocellum ATCC 27405; GenBank ABN54336.1; UniProt A3DK57; PDB 2W1W, 2W47
β-mannanase 26B (Man26B), EC 3.2.1.78 - Hungateiclostridium thermocellum F1; GenBank BAB19050.1; UniProt Q9F1T9
β-mannanase A (ManA) (Man26A), EC 3.2.1.78 - Hungateiclostridium thermocellum YS; GenBank CAB52403.1; UniProt Q9REC7
3-α-isomaltosyltransferase (IMT;Kfla_4052), EC 2.4.1.- - Kribbella flavida DSM 17836; GenBank ADB33101.1; UniProt D2PSG3
branching enzyme / α-6-glucosyltransferase (Lmo2444), EC 2.4.1.- - Listeria monocytogenes EGD-e; GenBank CAD00522.1; UniProt Q8Y4J4
cycloalternan-forming enzyme / 3-α-isomaltosyltransferase (CAFE;LmCAFE;Lmo2446), EC 2.4.1.- - Listeria monocytogenes EGD-e; GenBank CAD00524.1; UniProt Q8Y4J2; PDB 4KMQ, 4KWU, 5F7U, 5HPO, 5HXM, 5I0D
glucuronoxylan-specific xylanase (Xyn30D), EC 3.2.1.136 - Paenibacillus barcinonensis BP-23; GenBank AEY82463.1; PDB 4QAW, 4QB1, 4QB2, 4QB6
α-1,3-glucanase / mutanase (MutP), EC 3.2.1.59 - Paenibacillus curdlanolyticus MP-1; GenBank ADT91063.1
α-1,3-glucanase (AgL), EC 3.2.1.59 - Paenibacillus glycanilyticus FH11; GenBank BAP10900.1
xyloglucanase, EC 3.2.1.151 - Paenibacillus polymyxa; GenBank AAW12877.1
xyloglucanase / β-mannanase (Cel44C-Man26A), EC 3.2.1.151, 3.2.1.4, 3.2.1.78 - Paenibacillus polymyxa GS01; GenBank AAW12876.1
6-α-glucosyltransferase (Ps6GT31A) (6GT31A), EC 2.4.1.- - Paenibacillus sp. 598K; GenBank BAV17026.1; PDB 5X7O, 5X7P, 5X7Q, 5X7R, 5X7S
cycloisomaltooligosaccharide glucanotransferase (Cit;CITase;CITase-598K;PsCITase), EC 2.4.1.248 - Paenibacillus sp. 598K; GenBank BAL21555.1; PDB 5X7G, 5X7H
β-1,4-mannanase (Man26B), EC 3.2.1.78 - Paenibacillus sp. BME-14; GenBank ACS92711.1; UniProt C6KL35
cycloisomaltooligosaccharide-forming dextranase (PsDex), EC 2.4.1.248, 3.2.1.11 - Paenibacillus sp. Dex2000; GenBank AEX15594.1
α-galactosidase (Pjdr2_1293), EC 3.2.1.22 - Paenibacillus sp. JDR-2; GenBank ACS99969.1; UniProt C6CWA8
mutanase (MuA), EC 3.2.1.59 - Paenibacillus sp. KSM-M35; GenBank BAG15878.1; UniProt B1Q2N7
xylanase 3 (Xyn3), EC 3.2.1.8 - Paenibacillus sp. W-61; GenBank BAA13641.1; UniProt P70733
β-mannanase (ManA;Rmar_0016), EC 3.2.1.78 - Rhodothermus marinus DSM 4252; GenBank ACY46925.1; UniProt P49425
β-mannanase (GH26A;RUM_15270) (Man26A), EC 3.2.1.78 - Ruminococcus champanellensis 18P13 = JCM 17042; GenBank CBL17621.1; UniProt D4LDC6
β-mannanase (GH26B;RUM_21270) (Man26B), EC 3.2.1.78 - Ruminococcus champanellensis 18P13 = JCM 17042; GenBank CBL18146.1; UniProt D4LEV1
3-α-isomaltosyltransferase (CtsY), EC 2.4.1.- - Sporosarcina globispora C11; GenBank BAB88403.1; UniProt Q8RQV0
6-glucosyltransferase (CtsZ), EC 2.4.1.- - Sporosarcina globispora C11; GenBank BAB88404.1; UniProt Q8RQU9
3-α-isomaltosyltransferase (CtsY;IMT), EC 2.4.1.- - Sporosarcina globispora N75; GenBank BAC54957.1; UniProt Q84IQ3
6-α-glucosyltransferase (CtsZ;6GT), EC 2.4.1.- - Sporosarcina globispora N75; GenBank BAC54958.1; UniProt Q84IQ2
α-galactosidase (AN7152.2), EC 3.2.1.22 - Aspergillus nidulans FGSC A4; GenBank ABF50881.1; UniProt Q5AX28
exo-β-1,3-galactanase (Fo/1,3Gal), EC 3.2.1.145 - Fusarium oxysporum 12S; GenBank BAG80558.1; UniProt B6F260
α-galactosidase / β-L-arabinopyranosidase (FoAp2), EC 3.2.1.22, 3.2.1.88 - Fusarium oxysporum 12S; GenBank BAH10648.1; UniProt B7XH21
α-galactosidase / β-L-arabinopyranosidase (FoAp1), EC 3.2.1.22, 3.2.1.88 - Fusarium oxysporum 12S; GenBank BAH10649.1; UniProt B7XH22
β-mannanase, EC 3.2.1.78 - Humicola insolens; GenBank AAQ31840.1
exo-β-1,3-galactanase (Il3Gal;Il1,3GAL), EC 3.2.1.145 - Irpex lacteus NBRC 5367; GenBank BAH29957.1; UniProt B9ZZS1
exo-β-1,3-galactanase (Pc1,3Gal43A) (1,3Gal43A), EC 3.2.1.145 - Phanerochaete chrysosporium; GenBank BAD98241.1; UniProt Q50KB2
β-mannanase A (ManA), EC 3.2.1.78 - Piromyces sp.; GenBank CAA62968.1; UniProt P55296
β-mannanase B (ManB), EC 3.2.1.78 - Piromyces sp.; GenBank CAA66061.1; UniProt P55297
β-mannanase C (ManC), EC 3.2.1.78 - Piromyces sp.; GenBank CAA66134.1; UniProt P55298
endo-β-1,4-mannanase (PaMan26A;Pa_5_1950) (Man26A), EC 3.2.1.78 - Podospora anserina S mat+; GenBank CAP61906.1; UniProt B2AEP0; PDB 3ZM8
endo-1,4-β-mannanase, EC 3.2.1.78 - Westerdykella sp.; GenBank AXG24385.1

This is Carbohydrate-Binding Module family CBM35.